GDP-alpha-D-mannose biosynthesis in Aspergillus ellipticus CBS 707.79

Class: Nucleotide-sugar biosynthesis. Proteins placed by automatic annotation (unreviewed entries).

Sub-pathway: alpha-D-mannose 1-phosphate from D-fructose 6-phosphate
Step 1 of 2: mannose-6-phosphate isomerase (EC 5.3.1.8). Genes: BO71DRAFT_419990 (A0A319D8E4), BO71DRAFT_394139 (A0A319EFU5)
  D-mannose 6-phosphate = D-fructose 6-phosphate [RHEA:12356]
Step 2 of 2: phosphomannomutase (EC 5.4.2.8). Genes: BO71DRAFT_450083 (A0A319DAL0)
  alpha-D-mannose 1-phosphate = D-mannose 6-phosphate [RHEA:11140]

Sub-pathway: GDP-alpha-D-mannose from alpha-D-mannose 1-phosphate (GTP route)
Step 1 of 1: mannose-1-phosphate guanylyltransferase (EC 2.7.7.13). Genes: BO71DRAFT_403993 (A0A319CSI8)
  alpha-D-mannose 1-phosphate + GTP + H(+) = GDP-alpha-D-mannose + diphosphate [RHEA:15229]
